One subsystem of EMBL GEMs Novosphingobium capsulatum NBRC 12533, a genome-scale metabolic model of Novosphingobium capsulatum NBRC 12533: 16 reactions and 8 genes.
The model file names no subsystems; reactions are grouped by the subsystem or pathway that their identifiers have in BiGG, VMH, KEGG or MetaCyc, so a group may be only a fragment of its pathway.

- L-Lysine + O2 => CO2 + H+ + H2O + 5-Aminopentanamide in the cytosol. Lysine oxygenase (EC 1.13.12.2), no gene assigned.
- H2O + 5-Aminopentanamide => 5-Aminopentanoate + Ammonia in the cytosol. APENTAMAH (EC 3.5.1.30), no gene assigned.
- 2-Oxoglutarate + 5-Aminopentanoate <=> L-Glutamate + 5-Oxopentanoate in the cytosol. 5-aminopentanoate:2-oxoglutarate aminotransferase (EC 2.6.1.48), encoded by WP_062788334.1.
- L-Glutamate + 2 Oxoadipate <=> 2-Oxoglutarate + L 2 Aminoadipate in the cytosol. 2 aminoadipate transaminase (EC 2.6.1.39), no gene assigned.
- 2-Oxoglutarate + D-Lysine <=> D-Glutamate + 6-Amino-2-oxohexanoate in the cytosol. D Lysine2 oxoglutarate aminotransferase, no gene assigned.
- 6-Amino-2-oxohexanoate <=> H2O + Delta1-Piperideine-2-carboxylate in the cytosol. PPD2CSPp spontaneous cyclization reaction, no gene assigned.
- H+ + NADPH + Delta1-Piperideine-2-carboxylate => NADP+ + L-Pipecolate in the cytosol. L PipecolateNADP 2 oxidoreductase (EC 1.5.1.21), no gene assigned.
- O2 + L-Pipecolate => H+ + Hydrogen peroxide + 2,3,4,5-Tetrahydropyridine-2-carboxylate in the cytosol. L Pipecolateoxygen 1 6 oxidoreductase (EC 1.5.3.7), encoded by WP_062785840.1.
- H+ + H2O + 2,3,4,5-Tetrahydropyridine-2-carboxylate <=> L 2 Aminoadipate 6 semialdehyde in the cytosol. AAPSAS (EC 1.2.1.31, 1.4.1.18), no gene assigned.
- H2O + NAD+ + L 2 Aminoadipate 6 semialdehyde => 2 H+ + NADH + L 2 Aminoadipate in the cytosol. L-aminoadipate-semialdehyde dehydrogenase (NADH) (EC 1.2.1.31), no gene assigned.
- H2O + NAD+ + 5-Oxopentanoate => 2 H+ + NADH + Glutarate in the cytosol. Glutarate-semialdehyde:NAD+ oxidoreductase (EC 1.2.1.20), encoded by WP_022677559.1 or WP_054132337.1.
- ATP + CoA + Glutarate => ADP + Phosphate + Glutaryl-CoA in the cytosol. Glutaryl-CoA synthetase (EC 6.2.1.6), encoded by WP_054132605.1.
- FAD + H+ + Glutaryl-CoA => Crotonoyl-CoA + CO2 + FADH2 in the cytosol. Glutaryl-CoA dehydrogenase (citosol) (EC 1.3.99.7), encoded by WP_054130661.1.
- L-Lysine <=> D-Lysine in the cytosol. Lysine racemase (EC 5.1.1.9), no gene assigned.
- H+ + 2 Oxoadipate + Lipoamide => CO2 + S-Glutaryldihydrolipoamide in the cytosol. 2 Oxoadipatelipoamde 2 oxidoreductase decarboxylating and acceptor succinylating (EC 1.2.4.2), encoded by WP_054130621.1.
- CoA + S-Glutaryldihydrolipoamide => Dihydrolipoamide + Glutaryl-CoA in the cytosol. Glutaryl CoAdihydrolipoamide S succinyltransferase (EC 2.3.1.61), encoded by WP_062786295.1.

Subsystem: Lysine metabolism